Fatty acid biosynthesis - Dactylosporangium aurantiacum
KEGG pathway daur00061
Organism: Dactylosporangium aurantiacum (Prokaryotes > Bacteria > Actinomycetota > Dactylosporangium)
Genes are placed on KEGG's reference pathway by orthology. The organism may not use every step.
Class: Metabolism > Lipid metabolism

Fatty acid biosynthesis, initiation (module M00082, partly present):
1. Acetyl-CoA <=> Malonyl-CoA. ATP + Acetyl-CoA + HCO3- <=> ADP + Orthophosphate + Malonyl-CoA (R00742, EC 6.4.1.2). Catalysed by acetyl-CoA carboxylase, biotin carboxylase subunit: Daura_28625, Daura_37905; acetyl-CoA carboxylase biotin carboxyl carrier protein: Daura_05220, Daura_28630; acetyl-CoA/propionyl-CoA/long-chain acyl-CoA carboxylase, biotin carboxylase, biotin carboxyl carrier protein: Daura_04570.
2. Malonyl-CoA => Malonyl-[acyl-carrier protein]. Malonyl-CoA + Acyl-carrier protein <=> CoA + Malonyl-[acyl-carrier protein] (R01626, EC 2.3.1.39). Catalysed by [acyl-carrier-protein] S-malonyltransferase: Daura_29905, Daura_43785.
3. From the substrate of step 1: Acetyl-CoA => Acetyl-[acyl-carrier protein]. Reaction R01624. No gene is listed for this step.
4. Acetyl-[acyl-carrier protein] + Malonyl-[acyl-carrier protein] => Acetoacetyl-[acp]. Acetyl-[acyl-carrier protein] + Malonyl-[acyl-carrier protein] <=> Acetoacetyl-[acp] + CO2 + Acyl-carrier protein (R04355, EC 2.3.1.179). Catalysed by 3-oxoacyl-[acyl-carrier-protein] synthase II: Daura_12950, Daura_12960, fabF (Daura_43800).
* Alternative to steps 3-4: Acetyl-CoA + Malonyl-[acyl-carrier protein] => Acetoacetyl-[acp]. Acetyl-CoA + Malonyl-[acyl-carrier protein] <=> Acetoacetyl-[acp] + CoA + CO2 (R10707, EC 2.3.1.180). Catalysed by 3-oxoacyl-[acyl-carrier-protein] synthase III: Daura_12910, Daura_21080, Daura_21095, Daura_28305, Daura_30115, Daura_43790.

Further reactions:
* Acetoacetyl-[acp] <=> (3R)-3-Hydroxybutanoyl-[acyl-carrier protein]. (3R)-3-Hydroxybutanoyl-[acyl-carrier protein] + NADP+ <=> Acetoacetyl-[acp] + NADPH + H+ (R04533, EC 1.1.1.100). Catalysed by 3-oxoacyl-[acyl-carrier protein] reductase: Daura_03605, fabG (Daura_05130), Daura_09730, Daura_15465, Daura_29415, Daura_32700, fabG (Daura_33515), Daura_44790, Daura_49860, Daura_49905, Daura_50065, fabG (Daura_50520).
* But-2-enoyl-[acyl-carrier protein] <=> Butyryl-[acp]. Butyryl-[acp] + NAD+ <=> But-2-enoyl-[acyl-carrier protein] + NADH + H+ (R04429, EC 1.3.1.9). Catalysed by enoyl-[acyl-carrier protein] reductase / trans-2-enoyl-CoA reductase (NAD+): Daura_17145.
* Butyryl-[acp] + Malonyl-[acyl-carrier protein] => 3-Oxohexanoyl-[acp]. Butyryl-[acp] + Malonyl-[acyl-carrier protein] <=> 3-Oxohexanoyl-[acp] + CO2 + Acyl-carrier protein (R04952, EC 2.3.1.179). Catalysed by 3-oxoacyl-[acyl-carrier-protein] synthase II: Daura_12950, Daura_12960, fabF.
* 3-Oxohexanoyl-[acp] <=> (3R)-3-Hydroxyhexanoyl-[acyl-carrier protein]. (3R)-3-Hydroxyhexanoyl-[acyl-carrier protein] + NADP+ <=> 3-Oxohexanoyl-[acp] + NADPH + H+ (R04953, EC 1.1.1.100). Catalysed by 3-oxoacyl-[acyl-carrier protein] reductase: Daura_03605, fabG, Daura_09730, Daura_15465, Daura_29415, Daura_32700, Daura_44790, Daura_49860, Daura_49905, Daura_50065.
* trans-Hex-2-enoyl-[acp] <=> Hexanoyl-[acp]. Hexanoyl-[acp] + NAD+ <=> trans-Hex-2-enoyl-[acp] + NADH + H+ (R04955, EC 1.3.1.9). Catalysed by enoyl-[acyl-carrier protein] reductase / trans-2-enoyl-CoA reductase (NAD+): Daura_17145.
* Hexanoyl-[acp] + Malonyl-[acyl-carrier protein] => 3-Oxooctanoyl-[acp]. Hexanoyl-[acp] + Malonyl-[acyl-carrier protein] <=> 3-Oxooctanoyl-[acp] + CO2 + Acyl-carrier protein (R04957, EC 2.3.1.179). Catalysed by 3-oxoacyl-[acyl-carrier-protein] synthase II: Daura_12950, Daura_12960, fabF.
* 3-Oxooctanoyl-[acp] <=> (3R)-3-Hydroxyoctanoyl-[acyl-carrier protein]. (3R)-3-Hydroxyoctanoyl-[acyl-carrier protein] + NADP+ <=> 3-Oxooctanoyl-[acp] + NADPH + H+ (R04536, EC 1.1.1.100). Catalysed by 3-oxoacyl-[acyl-carrier protein] reductase: Daura_03605, fabG, Daura_09730, Daura_15465, Daura_29415, Daura_32700, Daura_44790, Daura_49860, Daura_49905, Daura_50065.
* trans-Oct-2-enoyl-[acp] <=> Octanoyl-[acp]. Octanoyl-[acp] + NAD+ <=> trans-Oct-2-enoyl-[acp] + NADH + H+ (R04958, EC 1.3.1.9). Catalysed by enoyl-[acyl-carrier protein] reductase / trans-2-enoyl-CoA reductase (NAD+): Daura_17145.
* Octanoyl-[acp] + Malonyl-[acyl-carrier protein] => 3-Oxodecanoyl-[acp]. Octanoyl-[acp] + Malonyl-[acyl-carrier protein] <=> 3-Oxodecanoyl-[acp] + CO2 + Acyl-carrier protein (R04960, EC 2.3.1.179). Catalysed by 3-oxoacyl-[acyl-carrier-protein] synthase II: Daura_12950, Daura_12960, fabF.
* 3-Oxodecanoyl-[acp] <=> (3R)-3-Hydroxydecanoyl-[acyl-carrier protein]. (3R)-3-Hydroxydecanoyl-[acyl-carrier protein] + NADP+ <=> 3-Oxodecanoyl-[acp] + NADPH (R04534, EC 1.1.1.100). Catalysed by 3-oxoacyl-[acyl-carrier protein] reductase: Daura_03605, fabG, Daura_09730, Daura_15465, Daura_29415, Daura_32700, Daura_44790, Daura_49860, Daura_49905, Daura_50065.
* trans-Dec-2-enoyl-[acp] <=> Decanoyl-[acp]. Decanoyl-[acp] + NAD+ <=> trans-Dec-2-enoyl-[acp] + NADH + H+ (R04961, EC 1.3.1.9). Catalysed by enoyl-[acyl-carrier protein] reductase / trans-2-enoyl-CoA reductase (NAD+): Daura_17145.
* Decanoyl-[acp] + Malonyl-[acyl-carrier protein] => 3-Oxododecanoyl-[acp]. Decanoyl-[acp] + Malonyl-[acyl-carrier protein] <=> 3-Oxododecanoyl-[acp] + CO2 + Acyl-carrier protein (R04963, EC 2.3.1.179). Catalysed by 3-oxoacyl-[acyl-carrier-protein] synthase II: Daura_12950, Daura_12960, fabF.
* 3-Oxododecanoyl-[acp] <=> (3R)-3-Hydroxydodecanoyl-[acyl-carrier protein]. (3R)-3-Hydroxydodecanoyl-[acyl-carrier protein] + NADP+ <=> 3-Oxododecanoyl-[acp] + NADPH + H+ (R04964, EC 1.1.1.100). Catalysed by 3-oxoacyl-[acyl-carrier protein] reductase: Daura_03605, fabG, Daura_09730, Daura_15465, Daura_29415, Daura_32700, Daura_44790, Daura_49860, Daura_49905, Daura_50065.
* trans-Dodec-2-enoyl-[acp] <=> Dodecanoyl-[acyl-carrier protein]. Dodecanoyl-[acyl-carrier protein] + NAD+ <=> trans-Dodec-2-enoyl-[acp] + NADH + H+ (R04724, EC 1.3.1.9). Catalysed by enoyl-[acyl-carrier protein] reductase / trans-2-enoyl-CoA reductase (NAD+): Daura_17145.
* Dodecanoyl-[acyl-carrier protein] + Malonyl-[acyl-carrier protein] => 3-Oxotetradecanoyl-[acp]. Dodecanoyl-[acyl-carrier protein] + Malonyl-[acyl-carrier protein] <=> 3-Oxotetradecanoyl-[acp] + CO2 + Acyl-carrier protein (R04726, EC 2.3.1.179). Catalysed by 3-oxoacyl-[acyl-carrier-protein] synthase II: Daura_12950, Daura_12960, fabF.
* 3-Oxotetradecanoyl-[acp] <=> (3R)-3-Hydroxytetradecanoyl-[acyl-carrier protein]. (3R)-3-Hydroxytetradecanoyl-[acyl-carrier protein] + NADP+ <=> 3-Oxotetradecanoyl-[acp] + NADPH + H+ (R04566, EC 1.1.1.100). Catalysed by 3-oxoacyl-[acyl-carrier protein] reductase: Daura_03605, fabG, Daura_09730, Daura_15465, Daura_29415, Daura_32700, Daura_44790, Daura_49860, Daura_49905, Daura_50065.
* trans-Tetradec-2-enoyl-[acp] <=> Tetradecanoyl-[acp]. Tetradecanoyl-[acp] + NAD+ <=> trans-Tetradec-2-enoyl-[acp] + NADH + H+ (R04966, EC 1.3.1.9). Catalysed by enoyl-[acyl-carrier protein] reductase / trans-2-enoyl-CoA reductase (NAD+): Daura_17145.
* Tetradecanoyl-[acp] + Malonyl-[acyl-carrier protein] => 3-Oxohexadecanoyl-[acp]. Tetradecanoyl-[acp] + Malonyl-[acyl-carrier protein] <=> 3-Oxohexadecanoyl-[acp] + CO2 + Acyl-carrier protein (R04968, EC 2.3.1.179). Catalysed by 3-oxoacyl-[acyl-carrier-protein] synthase II: Daura_12950, Daura_12960, fabF.
* 3-Oxohexadecanoyl-[acp] <=> (3R)-3-Hydroxypalmitoyl-[acyl-carrier protein]. (3R)-3-Hydroxypalmitoyl-[acyl-carrier protein] + NADP+ <=> 3-Oxohexadecanoyl-[acp] + NADPH + H+ (R04543, EC 1.1.1.100). Catalysed by 3-oxoacyl-[acyl-carrier protein] reductase: Daura_03605, fabG, Daura_09730, Daura_15465, Daura_29415, Daura_32700, Daura_44790, Daura_49860, Daura_49905, Daura_50065.
* trans-Hexadec-2-enoyl-[acp] <=> Hexadecanoyl-[acp]. Hexadecanoyl-[acp] + NAD+ <=> trans-Hexadec-2-enoyl-[acp] + NADH + H+ (R04969, EC 1.3.1.9). Catalysed by enoyl-[acyl-carrier protein] reductase / trans-2-enoyl-CoA reductase (NAD+): Daura_17145.
* Hexadecanoic acid => Palmitoyl-CoA. ATP + Hexadecanoic acid + CoA <=> AMP + Palmitoyl-CoA + Diphosphate (R01280, EC 6.2.1.3). Catalysed by long-chain-fatty-acid---CoA ligase: Daura_03335, Daura_05495, Daura_20015, Daura_20040, Daura_37455, Daura_38405, Daura_41390, Daura_42430, Daura_43075.
* Acyl-[acyl-carrier protein] + Malonyl-[acyl-carrier protein] => 3-Oxoacyl-[acyl-carrier protein]. Acyl-[acyl-carrier protein] + Malonyl-[acyl-carrier protein] <=> 3-Oxoacyl-[acyl-carrier protein] + CO2 + Acyl-carrier protein (R02768, EC 2.3.1.179). Catalysed by 3-oxoacyl-[acyl-carrier-protein] synthase II: Daura_12950, Daura_12960, fabF.
* 3-Oxoacyl-[acyl-carrier protein] <=> (3R)-3-Hydroxyacyl-[acyl-carrier protein]. (3R)-3-Hydroxyacyl-[acyl-carrier protein] + NADP+ <=> 3-Oxoacyl-[acyl-carrier protein] + NADPH + H+ (R02767, EC 1.1.1.100). Catalysed by 3-oxoacyl-[acyl-carrier protein] reductase: Daura_03605, fabG, Daura_09730, Daura_15465, Daura_29415, Daura_32700, Daura_44790, Daura_49860, Daura_49905, Daura_50065.
* trans-2,3-Dehydroacyl-[acyl-carrier protein] <=> Acyl-[acyl-carrier protein]. Acyl-[acyl-carrier protein] + NAD+ <=> trans-2,3-Dehydroacyl-[acyl-carrier protein] + NADH + H+ (R01403, EC 1.3.1.9). Catalysed by enoyl-[acyl-carrier protein] reductase / trans-2-enoyl-CoA reductase (NAD+): Daura_17145.
* Hexadecanoyl-[acp] + Malonyl-[acyl-carrier protein] => 3-Oxostearoyl-[acp]. Hexadecanoyl-[acp] + Malonyl-[acyl-carrier protein] <=> 3-Oxostearoyl-[acp] + Acyl-carrier protein + CO2 (R07762, EC 2.3.1.179). Catalysed by 3-oxoacyl-[acyl-carrier-protein] synthase II: Daura_12950, Daura_12960, fabF.
* 3-Oxostearoyl-[acp] <=> (3R)-3-Hydroxyoctadecanoyl-[acyl-carrier protein]. 3-Oxostearoyl-[acp] + NADPH + H+ <=> (3R)-3-Hydroxyoctadecanoyl-[acyl-carrier protein] + NADP+ (R07763, EC 1.1.1.100). Catalysed by 3-oxoacyl-[acyl-carrier protein] reductase: Daura_03605, fabG, Daura_09730, Daura_15465, Daura_29415, Daura_32700, Daura_44790, Daura_49860, Daura_49905, Daura_50065.
* Octadecanoyl-[acyl-carrier protein] => Oleoyl-[acyl-carrier protein]. Octadecanoyl-[acyl-carrier protein] + 2 Reduced ferredoxin + Oxygen + 2 H+ <=> Oleoyl-[acyl-carrier protein] + 2 Oxidized ferredoxin + 2 H2O (R03370, EC 1.14.19.2). Catalysed by acyl-[acyl-carrier protein] desaturase: Daura_26160.
* Hexadecanoyl-[acp] => Hexadecenoyl-[acyl-carrier protein]. Hexadecanoyl-[acp] + 2 Reduced ferredoxin + Oxygen + 2 H+ <=> Hexadecenoyl-[acyl-carrier protein] + 2 Oxidized ferredoxin + 2 H2O (R08161, EC 1.14.19.2). Catalysed by acyl-[acyl-carrier protein] desaturase: Daura_26160.
* Long-chain fatty acid => Long-chain acyl-CoA. ATP + Long-chain fatty acid + CoA <=> AMP + Diphosphate + Long-chain acyl-CoA (R00390, EC 6.2.1.3). Catalysed by long-chain-fatty-acid---CoA ligase: Daura_03335, Daura_05495, Daura_20015, Daura_20040, Daura_37455, Daura_38405, Daura_41390, Daura_42430, Daura_43075.

Other genes on the map:
* Daura_12970: acyl carrier protein [K02078]
* Daura_43795: acyl carrier protein [K02078]
* Daura_27505: SDR family oxidoreductase [K28220; EC 1.1.-.-]

Modules complete in this genome:
* beta-Oxidation, acyl-CoA synthesis (M00086)
